Organism: Gordonia malaquae NBRC 108250. Proteins placed by automatic annotation (unreviewed entries).

Sub-pathway: L-glutamate 5-semialdehyde from L-glutamate
Step 1 of 2: glutamate 5-kinase (EC 2.7.2.11). Genes: proB (GM1_012_00670, M3VF48)
  L-glutamate + ATP = L-glutamyl 5-phosphate + ADP [RHEA:14877]
Step 2 of 2: glutamate-5-semialdehyde dehydrogenase (EC 1.2.1.41). Genes: proA (GM1_033_00300, M3UN16)
  L-glutamate 5-semialdehyde + phosphate + NADP(+) = L-glutamyl 5-phosphate + NADPH + H(+) [RHEA:19541]

Sub-pathway: L-proline from L-glutamate 5-semialdehyde
Step 1 of 1: pyrroline-5-carboxylate reductase (EC 1.5.1.2). Genes: proC (GM1_007_01170, M3VAU1)
  L-proline + NADP(+) = (S)-1-pyrroline-5-carboxylate + NADPH + 2 H(+) [RHEA:14109]
  L-proline + NAD(+) = (S)-1-pyrroline-5-carboxylate + NADH + 2 H(+) [RHEA:14105]

Pathway: L-proline biosynthesis (amino-acid biosynthesis) in Gordonia malaquae NBRC 108250.
